Organism: Spirodela polyrhiza
Source: MapMan bin assignment (MapMan store resource 545)

Pre-assembly (13):
spipo7g0057000, spipo3g0099800, spipo10g0009500, spipo4g0002200, spipo29g0015200, spipo8g0053200, spipo13g0049400, spipo25g0014400, spipo27g0006400, spipo1g0053700, spipo4g0002500, spipo27g0014100, spipo31g0003400

Transamidase complex (5):
spipo9g0063900, spipo29g0004600, spipo11g0027700, spipo23g0003000, spipo4g0050500

Remodeling (1):
spipo0g0037400

MapMan bin: Protein modification > lipidation > glycophosphatidylinositol (GPI) anchor addition
Identifier: 18.3.4
Parent bin: Protein modification > lipidation
Child terms with annotated genes: Protein modification > lipidation > glycophosphatidylinositol (GPI) anchor addition > GPI pre-assembly (13); Protein modification > lipidation > glycophosphatidylinositol (GPI) anchor addition > GPI transamidase complex (5); Protein modification > lipidation > glycophosphatidylinositol (GPI) anchor addition > GPI remodeling (1)
